Organism: Hordeum vulgare
Source: MapMan bin assignment (PLAZA 5.0)

Subgroup 1 (3):
Horvu_MOREX_2H01G421700, Horvu_MOREX_6H01G466100, Horvu_MOREX_7H01G209300

E2 (7):
Horvu_MOREX_1H01G445300, Horvu_MOREX_2H01G735200, Horvu_MOREX_3H01G349700, Horvu_MOREX_3H01G493400, Horvu_MOREX_5H01G299100, Horvu_MOREX_6H01G080700, Horvu_MOREX_7H01G467100

MapMan bin: Protein homeostasis > ubiquitin-proteasome system > ubiquitin-fold protein conjugation > MUB conjugation
Identifier: 19.2.2.5
Parent bin: Protein homeostasis > ubiquitin-proteasome system > ubiquitin-fold protein conjugation
Child terms with annotated genes: Protein homeostasis > ubiquitin-proteasome system > ubiquitin-fold protein conjugation > MUB conjugation > ubiquitin-fold protein (MUB) (3); Protein homeostasis > ubiquitin-proteasome system > ubiquitin-fold protein conjugation > MUB conjugation > conjugation E2 protein (7)
